Chromatin organisation > nucleosome remodeling > ISWI chromatin remodeling complexes > ISWI-CDD complex > component DDW
Cucumis sativus L., MapMan bin assignment (PLAZA 5.0)

Identifier: 12.4.2.4.2
Parent bin: Chromatin organisation > nucleosome remodeling > ISWI chromatin remodeling complexes > ISWI-CDD complex

Genes assigned to this bin (1):
- CsaV3_2G019800
